Pathway: Ubiquinone and other terpenoid-quinone biosynthesis - Panacibacter ginsenosidivorans
KEGG pathway pgin00130
Organism: Panacibacter ginsenosidivorans (Prokaryotes > Bacteria > Bacteroidota > Panacibacter)
Genes are placed on KEGG's reference pathway by orthology. The organism may not use every step.
Class: Metabolism > Metabolism of cofactors and vitamins

Menaquinone biosynthesis, futalosine pathway (module M00930, complete in this genome)
1) Chorismate => 3-[(1-Carboxyvinyl)oxy]benzoate. Chorismate <=> 3-[(1-Carboxyvinyl)oxy]benzoate + H2O (R10666, EC 4.2.1.151). Catalysed by chorismate dehydratase: FRZ67_22475.
2) 3-[(1-Carboxyvinyl)oxy]benzoate => 6-Amino-6-deoxyfutalosine. S-Adenosyl-L-methionine + 3-[(1-Carboxyvinyl)oxy]benzoate + H2O <=> 6-Amino-6-deoxyfutalosine + L-Methionine + HCO3- (R10667, EC 2.5.1.120). Catalysed by aminodeoxyfutalosine synthase: mqnE (FRZ67_04170).
3) 6-Amino-6-deoxyfutalosine => Futalosine. 6-Amino-6-deoxyfutalosine + H2O <=> Futalosine + Ammonia (R10695, EC 3.5.4.40). Catalysed by aminodeoxyfutalosine deaminase: FRZ67_13935.
4) Futalosine => Dehypoxanthine futalosine. Futalosine + H2O <=> Dehypoxanthine futalosine + Hypoxanthine (R08587, EC 3.2.2.26). Catalysed by futalosine hydrolase: mqnB (FRZ67_04480).
5) Dehypoxanthine futalosine => Cyclic dehypoxanthine futalosine. Dehypoxanthine futalosine + S-Adenosyl-L-methionine <=> Cyclic dehypoxanthine futalosine + 5'-Deoxyadenosine + L-Methionine (R08588, EC 1.21.98.1). Catalysed by cyclic dehypoxanthinyl futalosine synthase: mqnC (FRZ67_12705).
6) Cyclic dehypoxanthine futalosine => 1,4-Dihydroxy-6-naphthoate. Cyclic dehypoxanthine futalosine <=> 1,4-Dihydroxy-6-naphthoate + Glycerone (R08589, EC 4.1.99.29). Catalysed by 5,8-dihydroxy-2-naphthoate synthase: FRZ67_04475.

Further reactions
1,4-Dihydroxy-2-naphthoyl-CoA => 1,4-Dihydroxy-2-naphthoate. 1,4-Dihydroxy-2-naphthoyl-CoA + H2O <=> 1,4-Dihydroxy-2-naphthoate + CoA (R07262, EC 3.1.2.28). Catalysed by 1,4-dihydroxy-2-naphthoyl-CoA hydrolase: FRZ67_06785.
4-Hydroxybenzoate + all-trans-Polyprenyl diphosphate => 4-Hydroxy-3-polyprenylbenzoate. all-trans-Polyprenyl diphosphate + 4-Hydroxybenzoate <=> 4-Hydroxy-3-polyprenylbenzoate + Diphosphate (R05000, EC 2.5.1.39). Catalysed by 4-hydroxybenzoate polyprenyltransferase: FRZ67_01305.
2-Methoxy-6-all-trans-polyprenyl-1,4-benzoquinol => 5-Methoxy-2-methyl-3-(all-trans-polyprenyl)benzene-1,4-diol. S-Adenosyl-L-methionine + 2-Methoxy-6-all-trans-polyprenyl-1,4-benzoquinol <=> S-Adenosyl-L-homocysteine + 5-Methoxy-2-methyl-3-(all-trans-polyprenyl)benzene-1,4-diol (R09737, EC 2.1.1.201). Catalysed by demethylmenaquinone methyltransferase / 2-methoxy-6-polyprenyl-1,4-benzoquinol methylase: ubiE (FRZ67_15985).
1,4-Dihydroxy-2-naphthoate + all-trans-Polyprenyl diphosphate => Demethylmenaquinol. all-trans-Polyprenyl diphosphate + 1,4-Dihydroxy-2-naphthoate <=> Demethylmenaquinol + Diphosphate + CO2 (R10757, EC 2.5.1.74). Catalysed by 1,4-dihydroxy-2-naphthoate polyprenyltransferase: FRZ67_01745.
Demethylmenaquinol => Menaquinol. Demethylmenaquinol + S-Adenosyl-L-methionine <=> Menaquinol + S-Adenosyl-L-homocysteine (R09736, EC 2.1.1.163). Catalysed by demethylmenaquinone methyltransferase / 2-methoxy-6-polyprenyl-1,4-benzoquinol methylase: ubiE.
4-Hydroxy-3-polyprenylbenzoate => 2-Polyprenylphenol. 2-Polyprenylphenol + CO2 <=> 4-Hydroxy-3-polyprenylbenzoate (R04985, EC 4.1.1.98). Catalysed by 4-hydroxy-3-polyprenylbenzoate decarboxylase: FRZ67_01770; flavin prenyltransferase: FRZ67_13565.
3-(4-Hydroxyphenyl)pyruvate => Homogentisate. 3-(4-Hydroxyphenyl)pyruvate + Oxygen <=> Homogentisate + CO2 (R02521, EC 1.13.11.27). Catalysed by 4-hydroxyphenylpyruvate dioxygenase: hppD (FRZ67_04390).
2-Polyprenyl-6-methoxy-1,4-benzoquinone + S-Adenosyl-L-methionine <=> 2-Polyprenyl-3-methyl-6-methoxy-1,4-benzoquinone + S-Adenosyl-L-homocysteine (R08774). Catalysed by demethylmenaquinone methyltransferase / 2-methoxy-6-polyprenyl-1,4-benzoquinol methylase: ubiE.

Modules complete in this genome
Menaquinone biosynthesis, futalosine pathway (M00930)
